Tyrosine metabolism - Micromonospora sp. HM134
KEGG pathway mich00350
Organism: Micromonospora sp. HM134 (Prokaryotes > Bacteria > Actinomycetota > Micromonospora)
Derived from the reference map by orthology, which does not show that the pathway is active here.
Class: Metabolism > Amino acid metabolism

## Tyrosine degradation, tyrosine => homogentisate (module M00044, partly present)
1. L-Tyrosine <=> 3-(4-Hydroxyphenyl)pyruvate. L-Tyrosine + 2-Oxoglutarate <=> 3-(4-Hydroxyphenyl)pyruvate + L-Glutamate (R00734, EC 2.6.1.1, 2.6.1.9). Catalysed by aspartate aminotransferase: FJK98_09465; histidinol-phosphate aminotransferase: FJK98_23685, FJK98_26240, hisC (FJK98_30265), FJK98_09325.
2. 3-(4-Hydroxyphenyl)pyruvate => Homogentisate. 3-(4-Hydroxyphenyl)pyruvate + Oxygen <=> Homogentisate + CO2 (R02521, EC 1.13.11.27). Catalysed by 4-hydroxyphenylpyruvate dioxygenase: hppD (FJK98_30250).
3. Homogentisate => 4-Maleylacetoacetate. Homogentisate + Oxygen <=> 4-Maleylacetoacetate (R02519, EC 1.13.11.5). Catalysed by homogentisate 1,2-dioxygenase: FJK98_30295.
4. 4-Maleylacetoacetate => 4-Fumarylacetoacetate. Reaction R03181. No gene is listed for this step.
5. 4-Fumarylacetoacetate => Acetoacetate + Fumarate. Acetoacetate + Fumarate <=> 4-Fumarylacetoacetate + H2O (R01364, EC 3.7.1.2). Catalysed by fumarylacetoacetase: fahA (FJK98_30285).

## Further reactions
* 3,4-Dihydroxy-L-phenylalanine => Dopamine. 3,4-Dihydroxy-L-phenylalanine <=> Dopamine + CO2 (R02080, EC 4.1.1.28). Catalysed by aromatic-L-amino-acid/L-tryptophan decarboxylase: FJK98_23380.
* 3,4-Dihydroxyphenylacetaldehyde => 3,4-Dihydroxyphenylacetate. 3,4-Dihydroxyphenylacetaldehyde + NAD+ + H2O <=> 3,4-Dihydroxyphenylacetate + NADH + H+ (R03300, EC 1.2.1.39). Catalysed by phenylacetaldehyde dehydrogenase: FJK98_03890.
* L-Tyrosine => Tyramine. L-Tyrosine <=> Tyramine + CO2 (R00736, EC 4.1.1.28). Catalysed by aromatic-L-amino-acid/L-tryptophan decarboxylase: FJK98_23380.
* Tyramine => 4-Hydroxyphenylacetaldehyde. Tyramine + H2O + Oxygen <=> 4-Hydroxyphenylacetaldehyde + Ammonia + Hydrogen peroxide (R02382, EC 1.4.3.4). Catalysed by monoamine oxidase: FJK98_15935.
* 4-Hydroxyphenylacetaldehyde <=> 4-Hydroxyphenylacetate. 4-Hydroxyphenylacetaldehyde + NAD+ + H2O <=> 4-Hydroxyphenylacetate + NADH + H+ (R02695, EC 1.2.1.39). Catalysed by phenylacetaldehyde dehydrogenase: FJK98_03890.
* Maleylpyruvate <=> 3-Fumarylpyruvate (R03868, EC 5.2.1.4). Catalysed by maleylpyruvate isomerase: FJK98_23140.
* 4-Hydroxyphenylacetaldehyde => 4-Hydroxyphenylethanol. 4-Hydroxyphenylethanol + NAD+ <=> 4-Hydroxyphenylacetaldehyde + NADH + H+ (R04304, EC 1.1.1.90). Catalysed by aryl-alcohol dehydrogenase: FJK98_14270.
* Succinate semialdehyde => Succinate. Succinate semialdehyde + NAD+ + H2O <=> Succinate + NADH + H+ (R00713, EC 1.2.1.16). Catalysed by succinate-semialdehyde dehydrogenase / glutarate-semialdehyde dehydrogenase: FJK98_21340, FJK98_10165, FJK98_26815.
* Succinate semialdehyde => Succinate. Succinate semialdehyde + NADP+ + H2O <=> Succinate + NADPH + H+ (R00714, EC 1.2.1.16, 1.2.1.79). Catalysed by succinate-semialdehyde dehydrogenase / glutarate-semialdehyde dehydrogenase: FJK98_21340, FJK98_10165, FJK98_26815.
* Dopamine => 3,4-Dihydroxyphenylacetaldehyde. Dopamine + H2O + Oxygen <=> 3,4-Dihydroxyphenylacetaldehyde + Ammonia + Hydrogen peroxide (R04300, EC 1.4.3.4). Catalysed by monoamine oxidase: FJK98_15935.
* 3-Methoxytyramine => 3-Methoxy-4-hydroxyphenylacetaldehyde. 3-Methoxytyramine + H2O + Oxygen <=> 3-Methoxy-4-hydroxyphenylacetaldehyde + Hydrogen peroxide + Ammonia (R04890, EC 1.4.3.4). Catalysed by monoamine oxidase: FJK98_15935.
* L-Noradrenaline => 3,4-Dihydroxymandelaldehyde. L-Noradrenaline + H2O + Oxygen <=> 3,4-Dihydroxymandelaldehyde + Ammonia + Hydrogen peroxide (R02532, EC 1.4.3.4). Catalysed by monoamine oxidase: FJK98_15935.
* L-Normetanephrine => 3-Methoxy-4-hydroxyphenylglycolaldehyde. L-Normetanephrine + H2O + Oxygen <=> 3-Methoxy-4-hydroxyphenylglycolaldehyde + Ammonia + Hydrogen peroxide (R04893, EC 1.4.3.4). Catalysed by monoamine oxidase: FJK98_15935.
* L-Adrenaline => 3,4-Dihydroxymandelaldehyde. L-Adrenaline + H2O + Oxygen <=> 3,4-Dihydroxymandelaldehyde + Methylamine + Hydrogen peroxide (R02919, EC 1.4.3.4). Catalysed by monoamine oxidase: FJK98_15935.
* L-Metanephrine => 3-Methoxy-4-hydroxyphenylglycolaldehyde. L-Metanephrine + H2O + Oxygen <=> 3-Methoxy-4-hydroxyphenylglycolaldehyde + Hydrogen peroxide + Methylamine (R04894, EC 1.4.3.4). Catalysed by monoamine oxidase: FJK98_15935.
* 3,4-Dihydroxyphenylethyleneglycol <=> 3,4-Dihydroxymandelaldehyde. 3,4-Dihydroxyphenylethyleneglycol + NAD+ <=> 3,4-Dihydroxymandelaldehyde + NADH + H+ (R04880, EC 1.1.1.1). Catalysed by acetaldehyde dehydrogenase / alcohol dehydrogenase: adhE (FJK98_30100); alcohol dehydrogenase, propanol-preferring: FJK98_17455.
